Lipoate biosynthesis in Labilibaculum antarcticum SPP2

Genome GCF_002356295.1 (Bacteroidota); 3 of 3 orthologous groups present.

- LipA, Lipoate synthase (COG0320; EC 2.8.1.8): ALGA_RS06605 (WP_096428578.1, 292 aa)
- LipB, Lipoate-protein ligase B (COG0321; EC 2.3.1.181): ALGA_RS06600 (WP_096428577.1, 234 aa)
- LplA, Lipoate-protein ligase A (COG0095; EC 6.3.1.20): ALGA_RS09095 (WP_096429024.1, 327 aa)
